# Coenzyme metabolism > phylloquinone biosynthesis > 1,4-dihydroxy-2-naphtoate-phytyltransferase (MenA/ABC4)

Organism: Spirodela polyrhiza
Source: MapMan bin assignment (MapMan store resource 545)

Genes assigned to this bin (1):
- spipo15g0016300

Identifier: 7.14.7
Parent bin: Coenzyme metabolism > phylloquinone biosynthesis
